MapMan bin: Carbohydrate metabolism > nucleotide sugar biosynthesis > GDP-L-fucose biosynthesis
Species: Medicago truncatula
Database: MapMan bin assignment (PLAZA 5.0)
Identifier: 3.13.2
Parent bin: Carbohydrate metabolism > nucleotide sugar biosynthesis
Child terms with annotated genes: Carbohydrate metabolism > nucleotide sugar biosynthesis > GDP-L-fucose biosynthesis > de novo biosynthesis (3); Carbohydrate metabolism > nucleotide sugar biosynthesis > GDP-L-fucose biosynthesis > salvage biosynthesis (1)

Carbohydrate metabolism > nucleotide sugar biosynthesis > GDP-L-fucose biosynthesis > de novo biosynthesis (3):
Medtr5g021760, Medtr7g108490, Medtr5g021770

Carbohydrate metabolism > nucleotide sugar biosynthesis > GDP-L-fucose biosynthesis > salvage biosynthesis (1):
Medtr7g117870
